D-Alanine metabolism in Veillonella tobetsuensis (metagenomic species pangenome msp_1329)
Subsystem of Gut microbiome atlas model msp_1329, a genome-scale metabolic model of Veillonella tobetsuensis (metagenomic species pangenome msp_1329). It holds 3 reactions.
The model file names no subsystems; reactions are grouped by the subsystem or pathway that their identifiers have in BiGG, VMH, KEGG or MetaCyc, so a group may be only a fragment of its pathway.

1. L-Alanine racemase (rxn00283), EC 5.1.1.1
   L-Alanine ⇌ D-Alanine  (cytosol)

2. D-Alanine:2-oxoglutarate aminotransferase (rxn00849), EC 2.6.1.21
   2-Oxoglutarate + D-Alanine ⇌ Pyruvate + D-Glutamate  (cytosol)

3. D-AlanineD-Alanine ligase (ADP-forming) (rxn00851), EC 6.3.2.4
   ATP + 2 D-Alanine → ADP + Phosphate + H+ + Ala-Ala  (cytosol)